A KEGG organism pathway
Organism: Gavialis gangeticus (Gharial) (Eukaryotes > Animals > Reptiles > Crocodylia)
Projected from a reference pathway through KEGG orthologs, so not all of it need apply to this organism.

Reactions:
  Hydrogen selenide => Selenophosphoric acid. ATP + Hydrogen selenide + H2O <=> AMP + Selenophosphoric acid + Orthophosphate (R03595, EC 2.7.9.3). Catalysed by selenide, water dikinase: SEPHS1 (109292209).
  O-Phosphoseryl-tRNA(Sec) + Selenophosphoric acid => L-Selenocysteinyl-tRNA(Sec). O-Phosphoseryl-tRNA(Sec) + Selenophosphoric acid + H2O <=> L-Selenocysteinyl-tRNA(Sec) + 2 Orthophosphate (R08224, EC 2.9.1.2). Catalysed by O-phospho-L-seryl-tRNASec:L-selenocysteinyl-tRNA synthase: SEPSECS (109303978).
  Selenate => Adenylyl selenate. ATP + Selenate <=> Diphosphate + Adenylyl selenate (R04929, EC 2.7.7.4). Catalysed by 3'-phosphoadenosine 5'-phosphosulfate synthase: 109290931, PAPSS1 (109301058).
  Se-Methyl-L-selenocysteine => Methaneselenol. Se-Methyl-L-selenocysteine + H2O <=> Pyruvate + Ammonia + Methaneselenol (R09366, EC 4.4.1.1, 4.4.1.13). Catalysed by kynurenine---oxoglutarate transaminase / cysteine-S-conjugate beta-lyase / glutamine---phenylpyruvate transaminase: KYAT3 (109286816), KYAT1 (109292932); cystathionine gamma-lyase: CTH (109305411).
  Se-Methyl-L-selenocysteine => Methylselenopyruvate. Se-Methyl-L-selenocysteine + 4-Methylthio-2-oxobutanoic acid <=> Methylselenopyruvate + L-Methionine (R09373, EC 2.6.1.-). Catalysed by kynurenine---oxoglutarate transaminase / cysteine-S-conjugate beta-lyase / glutamine---phenylpyruvate transaminase: KYAT3, KYAT1.
  L-Selenocystathionine => Selenohomocysteine. L-Selenocystathionine + H2O <=> Selenohomocysteine + Ammonia + Pyruvate (R04941, EC 4.4.1.13). Catalysed by kynurenine---oxoglutarate transaminase / cysteine-S-conjugate beta-lyase / glutamine---phenylpyruvate transaminase: KYAT3, KYAT1.
  Selenohomocysteine => L-Selenomethionine. Selenohomocysteine + 5-Methyltetrahydropteroyltri-L-glutamate <=> L-Selenomethionine + Tetrahydropteroyltri-L-glutamate (R09365, EC 2.1.1.13). Catalysed by 5-methyltetrahydrofolate--homocysteine methyltransferase: MTR (109304510).
  L-Selenomethionine => Methaneselenol. L-Selenomethionine + H2O <=> Methaneselenol + Ammonia + 2-Oxobutanoate (R04770, EC 4.4.1.1). Catalysed by cystathionine gamma-lyase: CTH.
  Selenite => Hydrogen selenide. Hydrogen selenide + 3 NADP+ + 3 H2O <=> Selenite + 3 NADPH + 5 H+ (R03596, EC 1.8.1.9). Catalysed by thioredoxin reductase (NADPH): TXNRD3 (109289053), TXNRD2 (109290459), TXNRD1 (109296112).
  L-Seryl-tRNA(Sec) => O-Phosphoseryl-tRNA(Sec). L-Seryl-tRNA(Sec) + ATP <=> O-Phosphoseryl-tRNA(Sec) + ADP (R08223, EC 2.7.1.164). Catalysed by O-phosphoseryl-tRNA(Sec) kinase: PSTK (109287688).
  Methylselenic acid => Methaneselenol. 2 NADPH + 2 H+ + Methylselenic acid <=> 2 NADP+ + 2 H2O + Methaneselenol (R09372, EC 1.8.1.9). Catalysed by thioredoxin reductase (NADPH): TXNRD3, TXNRD2, TXNRD1.

This pathway is Selenocompound metabolism - Gavialis gangeticus (Gharial).
KEGG pathway ggn00450
Class: Metabolism > Metabolism of other amino acids
